# RNA processing > RNA modification > mRNA polyadenylation > Cleavage and Polyadenylation Specificity Factor (CPSF) complex > component CPSF30/Yth1

Organism: Arabidopsis thaliana
Source: MapMan bin assignment (MapMan store resource 532)

Genes assigned to this bin (1):
- CPSF30 (cleavage and polyadenylation specificity factor 30)

Identifier: 16.2.2.2.5
Parent bin: RNA processing > RNA modification > mRNA polyadenylation > Cleavage and Polyadenylation Specificity Factor (CPSF) complex
